Photosynthesis > photophosphorylation > photosystem I > assembly and maintenance > assembly factor (PYG7)
Oryza sativa Japonica Group, MapMan bin assignment (MapMan store resource 541)

Identifier: 1.1.4.3.5
Parent bin: Photosynthesis > photophosphorylation > photosystem I > assembly and maintenance

Genes assigned to this bin (3):
- LOC4345346 (psbP-like protein 1, chloroplastic)
- LOC4348816 (uncharacterized LOC4348816)
- LOC_Os10g32348
